Phospholipid metabolism in Streptomyces agglomeratus

Class: Lipid metabolism. Proteins placed by automatic annotation (unreviewed entries).

Member: CDP-diacylglycerol--glycerol-3-phosphate 1-phosphatidyltransferase (EC 2.7.8.5). Genes: AS594_09545 (A0A1E5P591)
  a CDP-1,2-diacyl-sn-glycerol + sn-glycerol 3-phosphate = a 1,2-diacyl-sn-glycero-3-phospho-(1'-sn-glycero-3'-phosphate) + CMP + H(+) [RHEA:12593]
Other members. Genes: AS594_29085 (A0A1E5PEY9)
